# Selenocompound metabolism - Lucilia sericata (common green bottle fly)
KEGG pathway lsq00450
Organism: Lucilia sericata (common green bottle fly) (Eukaryotes > Animals > Insects > Diptera)
Genes are placed on KEGG's reference pathway by orthology. The organism may not use every step.
Class: Metabolism > Metabolism of other amino acids

Reactions:
- Hydrogen selenide => Selenophosphoric acid. ATP + Hydrogen selenide + H2O <=> AMP + Selenophosphoric acid + Orthophosphate (R03595, EC 2.7.9.3). Catalysed by selenide, water dikinase: Sps2 (119609959), Sps1 (119616129).
- O-Phosphoseryl-tRNA(Sec) + Selenophosphoric acid => L-Selenocysteinyl-tRNA(Sec). O-Phosphoseryl-tRNA(Sec) + Selenophosphoric acid + H2O <=> L-Selenocysteinyl-tRNA(Sec) + 2 Orthophosphate (R08224, EC 2.9.1.2). Catalysed by O-phospho-L-seryl-tRNASec:L-selenocysteinyl-tRNA synthase: 119600560.
- Selenate => Adenylyl selenate. ATP + Selenate <=> Diphosphate + Adenylyl selenate (R04929, EC 2.7.7.4). Catalysed by 3'-phosphoadenosine 5'-phosphosulfate synthase: 119608515, 119614609.
- Se-Methyl-L-selenocysteine => Methaneselenol. Se-Methyl-L-selenocysteine + H2O <=> Pyruvate + Ammonia + Methaneselenol (R09366, EC 4.4.1.1, 4.4.1.13). Catalysed by kynurenine---oxoglutarate transaminase / cysteine-S-conjugate beta-lyase / glutamine---phenylpyruvate transaminase: Kyat (119603887); cystathionine gamma-lyase: Cth (119599705).
- Se-Methyl-L-selenocysteine => Methylselenopyruvate. Se-Methyl-L-selenocysteine + 4-Methylthio-2-oxobutanoic acid <=> Methylselenopyruvate + L-Methionine (R09373, EC 2.6.1.-). Catalysed by kynurenine---oxoglutarate transaminase / cysteine-S-conjugate beta-lyase / glutamine---phenylpyruvate transaminase: Kyat.
- L-Selenocystathionine => Selenohomocysteine. L-Selenocystathionine + H2O <=> Selenohomocysteine + Ammonia + Pyruvate (R04941, EC 4.4.1.13). Catalysed by kynurenine---oxoglutarate transaminase / cysteine-S-conjugate beta-lyase / glutamine---phenylpyruvate transaminase: Kyat.
- L-Selenomethionine => Methaneselenol. L-Selenomethionine + H2O <=> Methaneselenol + Ammonia + 2-Oxobutanoate (R04770, EC 4.4.1.1). Catalysed by cystathionine gamma-lyase: Cth.
- L-Selenomethionine => Selenomethionyl-tRNA(Met). ATP + L-Selenomethionine + tRNA(Met) <=> AMP + Diphosphate + Selenomethionyl-tRNA(Met) (R04773, EC 6.1.1.10). Catalysed by methionyl-tRNA synthetase: MetRS-m (119603361), 119604375, MetRS (119608682).
- Selenite => Hydrogen selenide. Hydrogen selenide + 3 NADP+ + 3 H2O <=> Selenite + 3 NADPH + 5 H+ (R03596, EC 1.8.1.9). Catalysed by thioredoxin reductase (NADPH): Trxr1 (119609367).
- L-Seryl-tRNA(Sec) => O-Phosphoseryl-tRNA(Sec). L-Seryl-tRNA(Sec) + ATP <=> O-Phosphoseryl-tRNA(Sec) + ADP (R08223, EC 2.7.1.164). Catalysed by O-phosphoseryl-tRNA(Sec) kinase: Pstk (119604949).
- Methylselenic acid => Methaneselenol. 2 NADPH + 2 H+ + Methylselenic acid <=> 2 NADP+ + 2 H2O + Methaneselenol (R09372, EC 1.8.1.9). Catalysed by thioredoxin reductase (NADPH): Trxr1.
